EMBL GEMs Clostridium carboxidivorans P7: Cell Envelope Biosynthesis
Organism: Clostridium carboxidivorans P7
101 reactions and 42 genes.
The model file names no subsystems; reactions are grouped by the subsystem or pathway that their identifiers have in BiGG, VMH, KEGG or MetaCyc, so a group may be only a fragment of its pathway.

reaction | equation | compartment | EC | gene rule | PMID
3-oxoacyl-[acyl-carrier-protein] reductase (n-C4:0) | Acetoacetyl-ACP + H+ + Nicotinamide adenine dinucleotide phosphate - reduced <=> (3R)-3-Hydroxyacyl-[acyl-carrier protein] + Nicotinamide adenine dinucleotide phosphate | cytosol | 1.1.1.100 | WP_007059825.1 or WP_007061241.1 | -
3-hydroxyacyl-[acyl-carrier-protein] dehydratase (n-C4:0) | (3R)-3-Hydroxyacyl-[acyl-carrier protein] => But-2-enoyl-[acyl-carrier protein] + H2O | cytosol | 4.2.1.58 | WP_007059828.1 | -
Enoyl-[acyl-carrier-protein] reductase (NADH) (n-C4:0) | But-2-enoyl-[acyl-carrier protein] + H+ + Nicotinamide adenine dinucleotide - reduced => Butyryl-ACP (n-C4:0ACP) + Nicotinamide adenine dinucleotide | cytosol | 2.3.1.- | WP_007059823.1 | -
3-oxoacyl-[acyl-carrier-protein] synthase (n-C6:0) | Butyryl-ACP (n-C4:0ACP) + H+ + Malonyl-[acyl-carrier protein] => 3-Oxohexanoyl-[acyl-carrier protein] + Acyl carrier protein + CO2 | cytosol | 2.3.1.86 | WP_007059826.1 | -
3-oxoacyl-[acyl-carrier-protein] reductase (n-C6:0) | 3-Oxohexanoyl-[acyl-carrier protein] + H+ + Nicotinamide adenine dinucleotide phosphate - reduced <=> (R)-3-Hydroxyhexanoyl-[acyl-carrier protein] + Nicotinamide adenine dinucleotide phosphate | cytosol | 2.3.1.86 | WP_007059825.1 or WP_007061241.1 | -
3-hydroxyacyl-[acyl-carrier-protein] dehydratase (n-C6:0) | (R)-3-Hydroxyhexanoyl-[acyl-carrier protein] => H2O + Trans-Hex-2-enoyl-[acyl-carrier protein] | cytosol | 4.2.1.59 | WP_007059828.1 | -
Enoyl-[acyl-carrier-protein] reductase (NADH) (n-C6:0) | H+ + Nicotinamide adenine dinucleotide - reduced + Trans-Hex-2-enoyl-[acyl-carrier protein] => Hexanoyl-ACP (n-C6:0ACP) + Nicotinamide adenine dinucleotide | cytosol | 2.3.1.- | WP_007059823.1 | -
3-oxoacyl-[acyl-carrier-protein] synthase (n-C8:0) | H+ + Hexanoyl-ACP (n-C6:0ACP) + Malonyl-[acyl-carrier protein] => 3-Oxooctanoyl-[acyl-carrier protein] + Acyl carrier protein + CO2 | cytosol | 2.3.1.86 | WP_007059826.1 | -
3-oxoacyl-[acyl-carrier-protein] reductase (n-C8:0) | 3-Oxooctanoyl-[acyl-carrier protein] + H+ + Nicotinamide adenine dinucleotide phosphate - reduced <=> (R)-3-Hydroxyoctanoyl-[acyl-carrier protein] + Nicotinamide adenine dinucleotide phosphate | cytosol | 2.3.1.86 | WP_007059825.1 or WP_007061241.1 | -
3-hydroxyacyl-[acyl-carrier-protein] dehydratase (n-C8:0) | (R)-3-Hydroxyoctanoyl-[acyl-carrier protein] => H2O + Trans-Oct-2-enoyl-[acyl-carrier protein] | cytosol | 4.2.1.59 | WP_007059828.1 | -
Enoyl-[acyl-carrier-protein] reductase (NADH) (n-C8:0) | H+ + Nicotinamide adenine dinucleotide - reduced + Trans-Oct-2-enoyl-[acyl-carrier protein] => Nicotinamide adenine dinucleotide + Octanoyl-ACP (n-C8:0ACP) | cytosol | 2.3.1.- | WP_007059823.1 | -
3-oxoacyl-[acyl-carrier-protein] synthase (n-C10:0) | H+ + Malonyl-[acyl-carrier protein] + Octanoyl-ACP (n-C8:0ACP) => 3-Oxodecanoyl-[acyl-carrier protein] + Acyl carrier protein + CO2 | cytosol | 2.3.1.86 | WP_007059826.1 | -
3-oxoacyl-[acyl-carrier-protein] reductase (n-C10:0) | 3-Oxodecanoyl-[acyl-carrier protein] + H+ + Nicotinamide adenine dinucleotide phosphate - reduced <=> (R)-3-Hydroxydecanoyl-[acyl-carrier protein] + Nicotinamide adenine dinucleotide phosphate | cytosol | 2.3.1.86 | WP_007059825.1 or WP_007061241.1 | -
3-hydroxyacyl-[acyl-carrier-protein] dehydratase (n-C10:0) | (R)-3-Hydroxydecanoyl-[acyl-carrier protein] => H2O + Trans-Dec-2-enoyl-[acyl-carrier protein] | cytosol | 4.2.1.59 | WP_007059828.1 | -
Enoyl-[acyl-carrier-protein] reductase (NADH) (n-C10:0) | H+ + Nicotinamide adenine dinucleotide - reduced + Trans-Dec-2-enoyl-[acyl-carrier protein] => Decanoyl-ACP (n-C10:0ACP) + Nicotinamide adenine dinucleotide | cytosol | 2.3.1.- | WP_007059823.1 | -
3-oxoacyl-[acyl-carrier-protein] synthase (n-C12:0) | Decanoyl-ACP (n-C10:0ACP) + H+ + Malonyl-[acyl-carrier protein] => 3-Oxododecanoyl-[acyl-carrier protein] + Acyl carrier protein + CO2 | cytosol | 2.3.1.86 | WP_007059826.1 | -
3-oxoacyl-[acyl-carrier-protein] reductase (n-C12:0) | 3-Oxododecanoyl-[acyl-carrier protein] + H+ + Nicotinamide adenine dinucleotide phosphate - reduced <=> (R)-3-Hydroxydodecanoyl-[acyl-carrier protein] + Nicotinamide adenine dinucleotide phosphate | cytosol | 2.3.1.86 | WP_007059825.1 or WP_007061241.1 | -
3-hydroxyacyl-[acyl-carrier-protein] dehydratase (n-C12:0) | (R)-3-Hydroxydodecanoyl-[acyl-carrier protein] => H2O + Trans-Dodec-2-enoyl-[acyl-carrier protein] | cytosol | 4.2.1.59 | WP_007059828.1 | -
Enoyl-[acyl-carrier-protein] reductase (NADH) (n-C12:0) | H+ + Nicotinamide adenine dinucleotide - reduced + Trans-Dodec-2-enoyl-[acyl-carrier protein] => Dodecanoyl-ACP (n-C12:0ACP) + Nicotinamide adenine dinucleotide | cytosol | 2.3.1.- | WP_007059823.1 | -
3-oxoacyl-[acyl-carrier-protein] synthase (n-C14:0) | Dodecanoyl-ACP (n-C12:0ACP) + H+ + Malonyl-[acyl-carrier protein] => 3-Oxotetradecanoyl-[acyl-carrier protein] + Acyl carrier protein + CO2 | cytosol | 2.3.1.86 | WP_007059826.1 | -
3-oxoacyl-[acyl-carrier-protein] reductase (n-C14:0) | 3-Oxotetradecanoyl-[acyl-carrier protein] + H+ + Nicotinamide adenine dinucleotide phosphate - reduced <=> (R)-3-Hydroxytetradecanoyl-[acyl-carrier protein] + Nicotinamide adenine dinucleotide phosphate | cytosol | 2.3.1.86 | WP_007059825.1 or WP_007061241.1 | -
3-hydroxyacyl-[acyl-carrier-protein] dehydratase (n-C14:0) | (R)-3-Hydroxytetradecanoyl-[acyl-carrier protein] => H2O + Trans-Tetradec-2-enoyl-[acyl-carrier protein] | cytosol | 4.2.1.59 | WP_007059828.1 | -
Enoyl-[acyl-carrier-protein] reductase (NADH) (n-C14:0) | H+ + Nicotinamide adenine dinucleotide - reduced + Trans-Tetradec-2-enoyl-[acyl-carrier protein] => Myristoyl-ACP (n-C14:0ACP) + Nicotinamide adenine dinucleotide | cytosol | 2.3.1.- | WP_007059823.1 | -
3-oxoacyl-[acyl-carrier-protein] synthase (n-C16:0) | H+ + Malonyl-[acyl-carrier protein] + Myristoyl-ACP (n-C14:0ACP) => 3-Oxohexadecanoyl-[acyl-carrier protein] + Acyl carrier protein + CO2 | cytosol | 2.3.1.86 | WP_007059826.1 | -
3-oxoacyl-[acyl-carrier-protein] reductase (n-C16:0) | 3-Oxohexadecanoyl-[acyl-carrier protein] + H+ + Nicotinamide adenine dinucleotide phosphate - reduced <=> R-3-hydroxypalmitoyl-[acyl-carrier protein] + Nicotinamide adenine dinucleotide phosphate | cytosol | 2.3.1.86 | WP_007059825.1 or WP_007061241.1 | -
3-hydroxyacyl-[acyl-carrier-protein] dehydratase (n-C16:0) | R-3-hydroxypalmitoyl-[acyl-carrier protein] => H2O + Trans-Hexadec-2-enoyl-[acyl-carrier protein] | cytosol | 4.2.1.59 | WP_007059828.1 | -
Enoyl-[acyl-carrier-protein] reductase (NADH) (n-C16:0) | H+ + Nicotinamide adenine dinucleotide - reduced + Trans-Hexadec-2-enoyl-[acyl-carrier protein] => Nicotinamide adenine dinucleotide + Palmitoyl-ACP (n-C16:0ACP) | cytosol | 1.3.1.9 | WP_007059823.1 | -
3-oxoacyl-[acyl-carrier-protein] synthase (n-C18:0) | H+ + Malonyl-[acyl-carrier protein] + Palmitoyl-ACP (n-C16:0ACP) => 3-Oxooctadecanoyl-[acyl-carrier protein] + Acyl carrier protein + CO2 | cytosol | 2.3.1.41 | WP_007059826.1 | -
3-oxoacyl-[acyl-carrier-protein] reductase (n-C18:0) | 3-Oxooctadecanoyl-[acyl-carrier protein] + H+ + Nicotinamide adenine dinucleotide phosphate - reduced <=> (R)-3-Hydroxyoctadecanoyl-[acyl-carrier protein] + Nicotinamide adenine dinucleotide phosphate | cytosol | 1.1.1.100 | WP_007059825.1 or WP_007061241.1 | -
3-hydroxyacyl-[acyl-carrier-protein] dehydratase (n-C18:0) | (R)-3-Hydroxyoctadecanoyl-[acyl-carrier protein] => H2O + Trans-octadec-2-enoyl-[acyl-carrier protein] | cytosol | 4.2.1.61 | WP_007059828.1 | -
Enoyl-[acyl-carrier-protein] reductase (NADH) (n-C18:0) | H+ + Nicotinamide adenine dinucleotide - reduced + Trans-octadec-2-enoyl-[acyl-carrier protein] => Nicotinamide adenine dinucleotide + Octadecanoyl-ACP (n-C18:0ACP) | cytosol | 1.3.1.9 | WP_007059823.1 | -
Acyl-[acyl-carrier-protein] synthetase (n-C14:0) | Acyl carrier protein + ATP + Tetradecanoate (n-C14:0) => AMP + Myristoyl-ACP (n-C14:0ACP) + Diphosphate | cytosol | 6.2.1.20 | - | -
Acyl-[acyl-carrier-protein] synthetase  (n-C16:0) | Acyl carrier protein + ATP + Hexadecanoate (n-C16:0) => AMP + Palmitoyl-ACP (n-C16:0ACP) + Diphosphate | cytosol | 6.2.1.20 | - | -
Acyl-[acyl-carrier-protein] synthetase  (n-C16:1) | Acyl carrier protein + ATP + Hexadecenoate (n-C16:1) => AMP + Cis-hexadec-9-enoyl-[acyl-carrier protein] (n-C16:1) + Diphosphate | cytosol | - | - | -
3-oxoacyl-[acyl-carrier-protein] synthase (n-C18:1) | H+ + Cis-hexadec-9-enoyl-[acyl-carrier protein] (n-C16:1) + Malonyl-[acyl-carrier protein] => 3-oxo-cis-vacc-11-enoyl-[acyl-carrier protein] + Acyl carrier protein + CO2 | cytosol | 2.3.1.179 | WP_007059826.1 | -
3-oxoacyl-[acyl-carrier-protein] reductase (n-C18:1) | 3-oxo-cis-vacc-11-enoyl-[acyl-carrier protein] + H+ + Nicotinamide adenine dinucleotide phosphate - reduced => (R)-3-hydroxy-cis-vacc-11-enoyl-[acyl-carrier protein] + Nicotinamide adenine dinucleotide phosphate | cytosol | 1.1.1.100 | WP_007059825.1 or WP_007061241.1 | -
3-hydroxyacyl-[acyl-carrier-protein] dehydratase (n-C18:1) | (R)-3-hydroxy-cis-vacc-11-enoyl-[acyl-carrier protein] => H2O + Trans-3-cis-11-vacceoyl-[acyl-carrier protein] | cytosol | 4.2.1.61 | WP_007059828.1 | -
Enoyl-[acyl-carrier-protein] reductase (NADH) (n-C18:1) | H+ + Nicotinamide adenine dinucleotide - reduced + Trans-3-cis-11-vacceoyl-[acyl-carrier protein] => Nicotinamide adenine dinucleotide + Cis-octadec-11-enoyl-[acyl-carrier protein] (n-C18:1) | cytosol | 1.3.1.9 | WP_007059823.1 | -
Acyl-[acyl-carrier-protein] synthetase  (n-C18:1) | Acyl carrier protein + ATP + Octadecenoate (n-C18:1) => AMP + Cis-octadec-11-enoyl-[acyl-carrier protein] (n-C18:1) + Diphosphate | cytosol | - | - | -
Acyl-[acyl-carrier-protein] synthetase  (n-C12:0) | Acyl carrier protein + ATP + Dodecanoate (n-C12:0) => AMP + Dodecanoyl-ACP (n-C12:0ACP) + Diphosphate | cytosol | 6.2.1. | - | -
Trans-2-decenoyl-ACP isomerase | Trans-Dec-2-enoyl-[acyl-carrier protein] <=> Cis-dec-3-enoyl-[acyl-carrier protein] (n-C10:1) | cytosol | - | - | -
3-oxoacyl-[acyl-carrier-protein] synthase (n-C12:1) | Cis-dec-3-enoyl-[acyl-carrier protein] (n-C10:1) + H+ + Malonyl-[acyl-carrier protein] => 3-oxo-cis-dodec-5-enoyl-[acyl-carrier protein] + Acyl carrier protein + CO2 | cytosol | 2.3.1.41 | WP_007059826.1 | -
3-oxoacyl-[acyl-carrier-protein] reductase (n-C12:1) | 3-oxo-cis-dodec-5-enoyl-[acyl-carrier protein] + H+ + Nicotinamide adenine dinucleotide phosphate - reduced => (R)-3-hydroxy-cis-dodec-5-enoyl-[acyl-carrier protein] + Nicotinamide adenine dinucleotide phosphate | cytosol | 1.1.1.100 | WP_007059825.1 or WP_007061241.1 | -
3-hydroxyacyl-[acyl-carrier-protein] dehydratase (n-C12:1) | (R)-3-hydroxy-cis-dodec-5-enoyl-[acyl-carrier protein] => H2O + Trans-3-cis-5-dodecenoyl-[acyl-carrier protein] | cytosol | 4.2.1.61 | WP_007059828.1 | -
Enoyl-[acyl-carrier-protein] reductase (NADH) (n-C12:1) | H+ + Nicotinamide adenine dinucleotide - reduced + Trans-3-cis-5-dodecenoyl-[acyl-carrier protein] => Cis-dodec-5-enoyl-[acyl-carrier protein] (n-C12:1) + Nicotinamide adenine dinucleotide | cytosol | 1.3.1.9 | WP_007059823.1 | -
3-oxoacyl-[acyl-carrier-protein] synthase (n-C14:1) | Cis-dodec-5-enoyl-[acyl-carrier protein] (n-C12:1) + H+ + Malonyl-[acyl-carrier protein] => 3-oxo-cis-myristol-7-eoyl-[acyl-carrier protein] + Acyl carrier protein + CO2 | cytosol | 2.3.1.41 | WP_007059826.1 | -
3-oxoacyl-[acyl-carrier-protein] reductase (n-C14:1) | 3-oxo-cis-myristol-7-eoyl-[acyl-carrier protein] + H+ + Nicotinamide adenine dinucleotide phosphate - reduced => (R)-3-hydroxy-cis-myristol-7-eoyl-[acyl-carrier protein] + Nicotinamide adenine dinucleotide phosphate | cytosol | 1.1.1.100 | WP_007059825.1 or WP_007061241.1 | -
3-hydroxyacyl-[acyl-carrier-protein] dehydratase (n-C14:1) | (R)-3-hydroxy-cis-myristol-7-eoyl-[acyl-carrier protein] => H2O + Trans-3-cis-7-myristoleoyl-[acyl-carrier protein] | cytosol | 4.2.1.61 | WP_007059828.1 | -
Enoyl-[acyl-carrier-protein] reductase (NADH) (n-C14:1) | H+ + Nicotinamide adenine dinucleotide - reduced + Trans-3-cis-7-myristoleoyl-[acyl-carrier protein] => Nicotinamide adenine dinucleotide + Cis-tetradec-7-enoyl-[acyl-carrier protein] (n-C14:1) | cytosol | 1.3.1.9 | WP_007059823.1 | -
3-oxoacyl-[acyl-carrier-protein] synthase (n-C16:1) | H+ + Malonyl-[acyl-carrier protein] + Cis-tetradec-7-enoyl-[acyl-carrier protein] (n-C14:1) => 3-oxo-cis-palm-9-eoyl-[acyl-carrier protein] + Acyl carrier protein + CO2 | cytosol | 2.3.1.41 | WP_007059826.1 | -
3-oxoacyl-[acyl-carrier-protein] reductase (n-C16:1) | 3-oxo-cis-palm-9-eoyl-[acyl-carrier protein] + H+ + Nicotinamide adenine dinucleotide phosphate - reduced => (R)-3-hydroxy-cis-palm-9-eoyl-[acyl-carrier protein] + Nicotinamide adenine dinucleotide phosphate | cytosol | 1.1.1.100 | WP_007059825.1 or WP_007061241.1 | -
3-hydroxyacyl-[acyl-carrier-protein] dehydratase (n-C16:1) | (R)-3-hydroxy-cis-palm-9-eoyl-[acyl-carrier protein] => H2O + Trans-3-cis-9-palmitoleoyl-[acyl-carrier protein] | cytosol | 4.2.1.61 | WP_007059828.1 | -
Enoyl-[acyl-carrier-protein] reductase (NADH) (n-C16:1) | H+ + Nicotinamide adenine dinucleotide - reduced + Trans-3-cis-9-palmitoleoyl-[acyl-carrier protein] => Cis-hexadec-9-enoyl-[acyl-carrier protein] (n-C16:1) + Nicotinamide adenine dinucleotide | cytosol | 1.3.1.9 | WP_007059823.1 | -
D-alanine-D-alanine ligase (reversible) | 2 D-Alanine + ATP <=> ADP + D-Alanyl-D-alanine + H+ + Phosphate | cytosol | 6.3.2.4 | WP_007061322.1 or WP_007063497.1 | -
UDP-N-acetylmuramoyl-L-alanyl-D-glutamyl-meso-2,6-diaminopimeloyl-D-alanyl-D-alanine synthetase | D-Alanyl-D-alanine + ATP + UDP-N-acetylmuramoyl-L-alanyl-D-gamma-glutamyl-meso-2,6-diaminopimelate => ADP + H+ + Phosphate + UDP-N-acetylmuramoyl-L-alanyl-D-glutamyl-meso-2,6-diaminopimeloyl-D-alanyl-D-alanine | cytosol | 6.3.2.10 | WP_007063500.1 | -
Phospho-N-acetylmuramoyl-pentapeptide-transferase (meso-2,6-diaminopimelate) | Undecaprenyl phosphate + UDP-N-acetylmuramoyl-L-alanyl-D-glutamyl-meso-2,6-diaminopimeloyl-D-alanyl-D-alanine => Undecaprenyl-diphospho-N-acetylmuramoyl-L-alanyl-D-glutamyl-meso-2,6-diaminopimeloyl-D-alanyl-D-alanine + UMP | cytosol | 2.7.8.13 | WP_007063499.1 | -
UDP-N-acetylglucosamine-N-acetylmuramyl-(pentapeptide)pyrophosphoryl-undecaprenol N-acetylglucosamine transferase | UDP-N-acetyl-D-glucosamine + Undecaprenyl-diphospho-N-acetylmuramoyl-L-alanyl-D-glutamyl-meso-2,6-diaminopimeloyl-D-alanyl-D-alanine => H+ + Undecaprenyl-diphospho-N-acetylmuramoyl-(N-acetylglucosamine)-L-ala-D-glu-meso-2,6-diaminopimeloyl-D-ala-D-ala + UDP | cytosol | 2.4.1.227 | WP_007063283.1 or WP_007063898.1 | -
PBP substrate translocator | Undecaprenyl-diphospho-N-acetylmuramoyl-(N-acetylglucosamine)-L-ala-D-glu-meso-2,6-diaminopimeloyl-D-ala-D-ala [cytosol] <=> Undecaprenyl-diphospho-N-acetylmuramoyl-(N-acetylglucosamine)-L-ala-D-glu-meso-2,6-diaminopimeloyl-D-ala-D-ala [extracellular space] | several | - | WP_007063496.1 | -
Murein polymerizing transglycosylase 2 (three linked units) | Two linked disacharide pentapeptide murein units (uncrosslinked, middle of chain) + Undecaprenyl-diphospho-N-acetylmuramoyl-(N-acetylglucosamine)-L-ala-D-glu-meso-2,6-diaminopimeloyl-D-ala-D-ala => H+ + Three linked disacharide pentapeptide murein units (uncrosslinked, middle of chain) + Undecaprenyl diphosphate | extracellular space | - | WP_007061947.1 | -
Murein crosslinking transpeptidase 1A:(A2pm->D-ala) (periplasm) | Three linked disacharide pentapeptide murein units (uncrosslinked, middle of chain) => 2 D-Alanine + Three disacharide linked murein units (pentapeptide crosslinked tetrapeptide (A2pm->D-ala) tetrapeptide corsslinked tetrapeptide (A2pm->D-ala)) (middle of chain) | extracellular space | - | WP_007061947.1 or WP_007062765.1 | -
Murein D,D-carboxypeptidase (murein5px4px4p) (periplasm) | H2O + Three disacharide linked murein units (pentapeptide crosslinked tetrapeptide (A2pm->D-ala) tetrapeptide corsslinked tetrapeptide (A2pm->D-ala)) (middle of chain) => D-Alanine + Three disacharide linked murein units (tetrapeptide crosslinked tetrapeptide (A2pm->D-ala) & tetrapeptide corsslinked tetrapeptide (A2pm->D-ala)) (middle of chain) | extracellular space | 3.4.16.4 | WP_007059999.1 | -
Undecaprenyl-diphosphatase (periplasm) | H2O + Undecaprenyl diphosphate => H+ + Phosphate + Undecaprenyl phosphate | extracellular space | - | WP_007063418.1 | -
Murein polymerizing transglycosylase | 2 Undecaprenyl-diphospho-N-acetylmuramoyl-(N-acetylglucosamine)-L-ala-D-glu-meso-2,6-diaminopimeloyl-D-ala-D-ala => 2 H+ + Two linked disacharide pentapeptide murein units (uncrosslinked, middle of chain) + 2 Undecaprenyl diphosphate | extracellular space | - | WP_007061947.1 | -
Murein crosslinking transpeptidase 1A:(A2pm->D-ala) (periplasm) | Two linked disacharide pentapeptide murein units (uncrosslinked, middle of chain) => D-Alanine + Two disacharide linked murein units, pentapeptide crosslinked tetrapeptide (A2pm->D-ala) (middle of chain) | extracellular space | - | WP_007061947.1 or WP_007062765.1 | -
Murein D,D-carboxypeptidase (murein5px4p) (periplasm) | H2O + Two disacharide linked murein units, pentapeptide crosslinked tetrapeptide (A2pm->D-ala) (middle of chain) => D-Alanine + Two disacharide linked murein units, tetrapeptide corsslinked tetrapeptide (A2pm->D-ala) (middle of chain) | extracellular space | 3.4.16.4 | WP_007059999.1 | -
Murein crosslinking transpeptidase 1B:(A2pm->A2pm) (periplasm) | Two linked disacharide pentapeptide murein units (uncrosslinked, middle of chain) => D-Alanyl-D-alanine + Two disacharide linked murein units, pentapeptide corsslinked tripeptide (A2pm->A2pm) (middle of chain) | extracellular space | - | WP_007061947.1 | -
Murein D,D-carboxypeptidase (murein5p5p) (periplasm) | H2O + Two linked disacharide pentapeptide murein units (uncrosslinked, middle of chain) => D-Alanine + Two linked disacharide pentapeptide and tetrapeptide murein units (uncrosslinked, middle of chain) | extracellular space | 3.4.16.4 | WP_007059999.1 | -
Murein D,D-carboxypeptidase (murein5p4p) (periplasm) | H2O + Two linked disacharide pentapeptide and tetrapeptide murein units (uncrosslinked, middle of chain) => D-Alanine + Two linked disacharide tetrapeptide murein units (uncrosslinked, middle of chain) | extracellular space | 3.4.16.4 | WP_007059999.1 | -
Ethanolamine ammonia-lyase | Ethanolamine => Acetaldehyde + Ammonium | cytosol | 4.3.1.7 | - | -
Fatty-acid-CoA thioesterase (tetradecanoate) | H2O + Tetradecanoyl-CoA (n-C14:0CoA) => Coenzyme A + H+ + Tetradecanoate (n-C14:0) | cytosol | 3.1.2.2 | - | -
Fatty-acid-CoA thioesterase (octanoate) | H2O + Octanoyl-CoA (n-C8:0CoA) => Coenzyme A + H+ + Octanoate (n-C8:0) | cytosol | - | - | -
Fatty-acid-CoA ligase (tetradecenoate transport via vectoral Co-A coupling) | ATP [cytosol] + Coenzyme A [cytosol] + H+ [periplasm] + Tetradecenoate (n-C14:1) [periplasm] => AMP [cytosol] + H+ [cytosol] + Diphosphate [cytosol] + Tetradecenoyl-CoA (n-C14:1CoA) [cytosol] | several | - | - | -
Fatty-acid-CoA thioesterase (tetradecenoate) | H2O + Tetradecenoyl-CoA (n-C14:1CoA) => Coenzyme A + H+ + Tetradecenoate (n-C14:1) | cytosol | - | - | -
Fatty-acid-CoA ligase (hexadecenoate transport via vectoral Co-A coupling) | ATP [cytosol] + Coenzyme A [cytosol] + H+ [periplasm] + Hexadecenoate (n-C16:1) [periplasm] => AMP [cytosol] + H+ [cytosol] + Hexadecenoyl-CoA (n-C16:1CoA) [cytosol] + Diphosphate [cytosol] | several | - | - | -
Fatty-acid-CoA thioesterase (hexadecenoate) | H2O + Hexadecenoyl-CoA (n-C16:1CoA) => Coenzyme A + H+ + Hexadecenoate (n-C16:1) | cytosol | - | - | -
Glucosamine-1-phosphate N-acetyltransferase | Acetyl-CoA + D-Glucosamine 1-phosphate => N-Acetyl-D-glucosamine 1-phosphate + Coenzyme A + H+ | cytosol | 2.3.1.157 | WP_007059880.1 or WP_007062571.1 | -
UDP-N-acetylglucosamine diphosphorylase | N-Acetyl-D-glucosamine 1-phosphate + H+ + UTP => Diphosphate + UDP-N-acetyl-D-glucosamine | cytosol | 2.7.7.23 | WP_007059880.1 or WP_007062571.1 | -
UDP-N-acetylglucosamine 1-carboxyvinyltransferase | Phosphoenolpyruvate + UDP-N-acetyl-D-glucosamine => Phosphate + UDP-N-acetyl-3-O-(1-carboxyvinyl)-D-glucosamine | cytosol | 2.5.1.7 | WP_007059847.1 or WP_007061626.1 | -
UDP-N-acetylenolpyruvoylglucosamine reductase | H+ + Nicotinamide adenine dinucleotide phosphate - reduced + UDP-N-acetyl-3-O-(1-carboxyvinyl)-D-glucosamine => Nicotinamide adenine dinucleotide phosphate + UDP-N-acetylmuramate | cytosol | 1.3.1.98 | WP_007059257.1 | -
UDP-N-acetylmuramoyl-L-alanine synthetase | L-Alanine + ATP + UDP-N-acetylmuramate => ADP + H+ + Phosphate + UDP-N-acetylmuramoyl-L-alanine | cytosol | 6.3.2.8 | WP_007059877.1 | -
UDP-N-acetylmuramoyl-L-alanyl-D-glutamate synthetase | ATP + D-Glutamate + UDP-N-acetylmuramoyl-L-alanine => ADP + H+ + Phosphate + UDP-N-acetylmuramoyl-L-alanyl-D-glutamate | cytosol | 6.3.2.9 | WP_007063398.1 | -
UDP-N-acetylmuramoyl-L-alanyl-D-glutamyl-meso-2,6-diaminopimelate synthetase | Meso-2,6-Diaminoheptanedioate + ATP + UDP-N-acetylmuramoyl-L-alanyl-D-glutamate => ADP + H+ + Phosphate + UDP-N-acetylmuramoyl-L-alanyl-D-gamma-glutamyl-meso-2,6-diaminopimelate | cytosol | 6.3.2.13 | WP_007063425.1 or WP_007063501.1 | -
Alpha-D-glucose cytidylyltransferase | CTP + D-Glucose 1-phosphate + H+ <=> Diphosphate + CDP-glucose | cytosol | 2.7.7.33 | - | -
CDP glucose 4 6 dehydratase | CDP-glucose => H2O + CDP-4-dehydro-6-deoxy-D-glucose | cytosol | 4.2.1.45 | - | -
CDP 4 dehydro 6 deoxyglucose reductase | H+ + Nicotinamide adenine dinucleotide - reduced + CDP-4-dehydro-6-deoxy-D-glucose => H2O + Nicotinamide adenine dinucleotide + CDP-4-dehydro-3-6-dideoxy-D-glucose | cytosol | - | - | -
CDP abequose synthase | H+ + Nicotinamide adenine dinucleotide - reduced + CDP-4-dehydro-3-6-dideoxy-D-glucose => Nicotinamide adenine dinucleotide + CDP-abequose | cytosol | - | - | -
Glucose-1-phosphate thymidylyltransferase | DTTP + D-Glucose 1-phosphate + H+ => DTDPglucose + Diphosphate | cytosol | 2.7.7.24 | WP_007060455.1 | -
DTDPglucose 4,6-dehydratase | DTDPglucose => DTDP-4-dehydro-6-deoxy-D-glucose + H2O | cytosol | 4.2.1.46 | WP_007059577.1 or WP_007059579.1 or WP_007060454.1 | -
DTDP-4-dehydrorhamnose 3,5-epimerase | DTDP-4-dehydro-6-deoxy-D-glucose => DTDP-4-dehydro-6-deoxy-L-mannose | cytosol | 5.1.3.13 | WP_007060457.1 | -
DTDP-4-dehydrorhamnose reductase | DTDP-4-dehydro-6-deoxy-L-mannose + H+ + Nicotinamide adenine dinucleotide phosphate - reduced => DTDP-L-rhamnose + Nicotinamide adenine dinucleotide phosphate | cytosol | 1.1.1.133 | WP_007059583.1 or WP_007060456.1 | -
UTP-glucose-1-phosphate uridylyltransferase (irreversible) | D-Glucose 1-phosphate + H+ + UTP => Diphosphate + UDPglucose | cytosol | 2.7.7.9 | WP_007059208.1 or WP_007061922.1 | -
UDPglucose 6-dehydrogenase | H2O + 2 Nicotinamide adenine dinucleotide + UDPglucose => 3 H+ + 2 Nicotinamide adenine dinucleotide - reduced + UDP-D-glucuronate | cytosol | 1.1.1.22 | WP_007060458.1 or WP_007061924.1 | -
Glutamine-fructose-6-phosphate transaminase | D-Fructose 6-phosphate + L-Glutamine => D-Glucosamine 6-phosphate + L-Glutamate | cytosol | 2.6.1.16 | WP_007063904.1 | -
Phosphoglucosamine mutase | D-Glucosamine 1-phosphate <=> D-Glucosamine 6-phosphate | cytosol | 5.4.2.10 | WP_007064352.1 | -
Glutamate racemase | D-Glutamate <=> L-Glutamate | cytosol | 5.1.1.3 | WP_007064813.1 | -
Murein D,D-carboxypeptidase (murein5p3p) (periplasm) | H2O + Two linked disacharide pentapeptide and tripeptide murein units (uncrosslinked, middle of chain) => D-Alanine + Two linked disacharide tetrapeptide and tripeptide murein units (uncrosslinked, middle of chain) | extracellular space | 3.4.16.4 | WP_007059999.1 | -
Myo-inositol 1-phosphatase | H2O + 1D-myo-Inositol 1-phosphate => Myo-Inositol + Phosphate | cytosol | 3.1.3.25 | - | -
O-antigen Acetyl-Transferase | Acetyl-CoA + Undecaprenyl diphosphate galactose-rhamnose-mannose-abequose => Coenzyme A + Undecaprenyl diphosphate galactose-rhamnose-mannose-abequose-acetyl | cytosol | - | - | -
Undecaprenyl-diphosphatase | H2O + Undecaprenyl diphosphate => H+ + Phosphate + Undecaprenyl phosphate | cytosol | - | WP_007061230.1 or WP_007063418.1 or WP_007063618.1 | -
GDP-mannose phyrophosphatase | GDP-D-mannose + H2O => GMP + 2 H+ + D-Mannose 1-phosphate | cytosol | 3.6.1.21 | - | -
Mannose-1-phosphate guanylyltransferase (GDP) | GDP + H+ + D-Mannose 1-phosphate => GDP-D-mannose + Phosphate | cytosol | 2.7.7.22 | WP_048030410.1 | -

Genes: WP_007059828.1, WP_007059825.1, WP_007061241.1, WP_007059826.1, WP_007061322.1, WP_007063497.1, WP_007059823.1, WP_007059880.1, WP_007062571.1, WP_007060455.1, WP_007059208.1, WP_007061922.1, WP_007063904.1, WP_007064813.1, WP_048030410.1, WP_007061947.1, WP_007062765.1, WP_007059999.1, WP_007063499.1, WP_007064352.1, WP_007060457.1, WP_007059583.1, WP_007060456.1, WP_007059577.1, WP_007059579.1, WP_007060454.1, WP_007063425.1, WP_007063501.1, WP_007063496.1, WP_007059847.1, WP_007061626.1, WP_007063283.1, WP_007063898.1, WP_007063398.1, WP_007059877.1, WP_007059257.1, WP_007061230.1, WP_007063418.1, WP_007063618.1, WP_007060458.1, WP_007061924.1, WP_007063500.1